Riboflavin metabolism in Dysgonomonas capnocytophagoides DSM 22835
Subsystem of EMBL GEMs Dysgonomonas capnocytophagoides DSM 22835, a genome-scale metabolic model of Dysgonomonas capnocytophagoides DSM 22835. It holds 3 reactions and 3 genes.
The model file names no subsystems; reactions are grouped by the subsystem or pathway that their identifiers have in BiGG, VMH, KEGG or MetaCyc, so a group may be only a fragment of its pathway.

1. ACP1 FMN (ACP1_FMN), EC 3.1.3.2
   FMN + H2O -> Phosphate + Riboflavin  (cytosol)
   Genes: WP_026625525.1

2. GTP cyclohydrolase II (GTPCII)
   GTP + 3 H2O -> Formate + 2 H+ + Diphosphate + 2 5 Diamino 6 hydroxy 4 5 phosphoribosylamino pyrimidine  (cytosol)
   Genes: WP_026625112.1

3. Diaminohydroxyphosphoribosylaminopyrimidine deaminase (DHPPDA)
   H+ + H2O + 2 5 Diamino 6 hydroxy 4 5 phosphoribosylamino pyrimidine -> 5-Amino-6-(5'-phosphoribosylamino)uracil + Ammonium  (cytosol)
   Genes: WP_026627150.1